MapMan bin: Vesicle trafficking > multi-pathway trafficking regulation > vesicle tethering > TRAPP-II complex-specific components > plant-specific component TRIPP
Species: Solanum lycopersicum
Database: MapMan bin assignment (MapMan store resource 539)
Identifier: 22.5.2.6.5
Parent bin: Vesicle trafficking > multi-pathway trafficking regulation > vesicle tethering > TRAPP-II complex-specific components

Genes assigned to this bin (1):
- LOC101256773 (uncharacterized LOC101256773)
